C5-Branched dibasic acid metabolism - Lederbergia lenta
KEGG pathway blen00660
Organism: Lederbergia lenta (Prokaryotes > Bacteria > Bacilli > Lederbergia)
Projected from a reference pathway through KEGG orthologs, so not all of it need apply to this organism.
Class: Metabolism > Carbohydrate metabolism

[Isoleucine biosynthesis, pyruvate => 2-oxobutanoate (module M00535, partly present)]
(1) Pyruvate => (R)-2-Methylmalate. Reaction R07399. No gene is listed for this step.
(2) (R)-2-Methylmalate <=> 2-Methylmaleate. (R)-2-Methylmalate <=> 2-Methylmaleate + H2O (R03896, EC 4.2.1.35). Catalysed by 3-isopropylmalate/(R)-2-methylmalate dehydratase large subunit: leuC (NCTC4824_00496); 3-isopropylmalate/(R)-2-methylmalate dehydratase small subunit: leuD (NCTC4824_00497).
(3) 2-Methylmaleate <=> D-erythro-3-Methylmalate. 2-Methylmaleate + H2O <=> D-erythro-3-Methylmalate (R03898, EC 4.2.1.35). Catalysed by 3-isopropylmalate/(R)-2-methylmalate dehydratase large subunit: leuC; 3-isopropylmalate/(R)-2-methylmalate dehydratase small subunit: leuD.
(4) D-erythro-3-Methylmalate <=> 2-Oxobutanoate. 2-Oxobutanoate + CO2 + NADH + H+ <=> D-erythro-3-Methylmalate + NAD+ (R00994, EC 1.1.1.85). Catalysed by 3-isopropylmalate dehydrogenase: leuB (NCTC4824_00495).

[Further reactions]
  Pyruvate => (S)-2-Acetolactate. (S)-2-Acetolactate + CO2 <=> 2 Pyruvate (R00226, EC 2.2.1.6). Catalysed by acetolactate synthase I/II/III large subunit: ilvB_1 (NCTC4824_00491), ilvB_2 (NCTC4824_02091); acetolactate synthase I/III small subunit: ilvH (NCTC4824_00492).
  Itaconate <=> Itaconyl-CoA. ATP + Itaconate + CoA <=> ADP + Orthophosphate + Itaconyl-CoA (R02404, EC 6.2.1.5). Catalysed by succinyl-CoA synthetase alpha subunit: sucD (NCTC4824_02681); succinyl-CoA synthetase beta subunit: sucC (NCTC4824_02682).

[Compounds on the reference map, across all species]
Pyruvate; Acetyl-CoA; L-Glutamate; 2-Oxoglutarate; Acetate; Glyoxylate; Propanoyl-CoA; 2-Oxobutanoate; cis-Aconitate; Itaconate; Itaconyl-CoA; 4-Methylene-L-glutamate; (R)-Acetoin; (3S)-Citramalyl-CoA; 4-Methylene-L-glutamine; Mesaconate; 2-Methylmaleate; trans-Aconitate; (R)-2-Methylmalate; (S)-2-Methylmalate; 2-Hydroxyglutarate; Propanoyl phosphate; L-threo-3-Methylaspartate; (S)-2-Acetolactate; L-erythro-3-Methylmalyl-CoA; 2-Methylfumaryl-CoA; L-threo-3-Methylmalate; Methyloxaloacetate; D-threo-3-Methylmalate; D-erythro-3-Methylmalate; Parapyruvate; 4-Hydroxy-4-methylglutamate; 4-Methylene-2-oxoglutarate; 4-Methyl-L-glutamate; 2-Hydroxyparaconate

[Related pathways]
  Glycolysis / Gluconeogenesis; Citrate cycle (TCA cycle); Alanine, aspartate and glutamate metabolism; Valine, leucine and isoleucine biosynthesis; Pyruvate metabolism; Propanoate metabolism; Nicotinate and nicotinamide metabolism
